Organism: Cannabis sativa

Inferred computationally, by protein orthology, from the curated rice pathway; names of forms and residue numbers follow that pathway's proteins.

Steps, following the curated links (steps without a link are placed after those that make their inputs):

Step 1. Formation of GINS complex
Equation: evm.TU.02.3121 + LOC115722943 + evm.TU.02.465 + LOC115697802 -> GINS complex
Location: nucleoplasm
Where:
  GINS complex = complex of evm.TU.02.3121, LOC115722943, evm.TU.02.465, LOC115697802
Followed by: step 2

Step 2. Recruitment of multiple proteins at replication fork
Equation: Homologues of CDC45 + GINS complex + MCM2-7 + Replication Fork -> Unwinding complex at replication fork
Location: nucleoplasm
Where:
  Homologues of CDC45 = any of evm.TU.04.2223, evm.TU.04.2241
  MCM2-7 = complex of evm.TU.05.1800, evm.TU.09.1541, Ghost homologue of MCM4, LOC115725654, evm.TU.09.1672, MCM7
  Unwinding complex at replication fork = complex of Replication Fork, Homologues of CDC45, GINS complex, MCM2-7

Step 3. Synthesis of 6-10 nucelotide RNA primer at origin
Equation: DNA polymerase alpha:primase:POLE:origin complex + NTP -> POLE + RNA primer:origin duplex:DNA polymerase alpha:primase complex
Location: nucleoplasm
Catalysed by: DNA polymerase alpha:primase:POLE:origin complex, DNA-directed RNA polymerase activity (EC 2.7.7.6)
Where:
  DNA polymerase alpha:primase:POLE:origin complex = complex of LOC115713037, evm.TU.04.358, Ghost homologue of POLA3, Ghost homologue of POLA4, 2 Ghost homologue of POLE1, Ghost homologue of POLE2, LOC115715154, origin of replication
  NTP = any of ATP, CTP, GTP, UTP
  POLE = complex of Ghost homologue of POLE1, LOC115715154
  RNA primer:origin duplex:DNA polymerase alpha:primase complex = complex of RNA primer, origin of replication, DNA polymerase alpha:primase
  DNA polymerase alpha:primase = complex of LOC115713037, evm.TU.04.358, Ghost homologue of POLA3, Ghost homologue of POLA4
Follows, from another pathway: Binding of DNA polymerase alpha:primase at origin
Followed by: step 4

Step 4. Synthesis of 20 nucelotide primer at origin
Equation: RNA primer:origin duplex:DNA polymerase alpha:primase complex + dATP + dCTP + dGTP + dTTP -> RNA primer:origin duplex:DNA primer
Location: nucleoplasm
Catalysed by: DNA polymerase alpha:primase, DNA-directed DNA polymerase activity (EC 2.7.7.7)
Where:
  RNA primer:origin duplex:DNA primer = complex of DNA primer, RNA primer:origin duplex:DNA polymerase alpha:primase complex
Leads on, in another pathway, to: Binding of RFC

Step 5. MCM2-7 mediated fork unwinding
Equation: Replication Fork -> Unwound Replication Fork
Location: nucleoplasm
Catalysed by: MCM2-7, helicase activity
Leads on, in another pathway, to: Leading strand synthesis; Lagging strand synthesis

Members (14): LOC115697802, LOC115713037, LOC115715154, LOC115722943, LOC115725654, MCM7, evm.TU.02.3121, evm.TU.02.465, evm.TU.04.2223, evm.TU.04.2241, evm.TU.04.358, evm.TU.05.1800, evm.TU.09.1541, evm.TU.09.1672

Name of the pathway: DNA replication Initiation
Plant Reactome R-CSC-9675824; GO: DNA replication initiation (GO:0006270)

Part of: Synthesis of DNA